MapMan bin: Nucleotide metabolism > purines > extracellular ATP
Species: Oryza alta
Database: MapMan bin assignment (PLAZA 5.0)
Identifier: 6.1.6
Parent bin: Nucleotide metabolism > purines
Child terms with annotated genes: Nucleotide metabolism > purines > extracellular ATP > ATP exporter (ANT1) (2); Nucleotide metabolism > purines > extracellular ATP > apyrase (APY) (4); Nucleotide metabolism > purines > extracellular ATP > adenosine proton symporter (ENT3) (6); Nucleotide metabolism > purines > extracellular ATP > nucleoside hydrolase (NSH3) (5); Nucleotide metabolism > purines > extracellular ATP > adenine uptake transporter (AZG) (5)

Nucleotide metabolism > purines > extracellular ATP > ATP exporter (ANT1) (2):
GWHGAZTO035939 GWHGAZTO084881

Nucleotide metabolism > purines > extracellular ATP > apyrase (APY) (4):
- GWHGAZTO024291
- GWHGAZTO095255
- GWHGAZTO048655
- GWHGAZTO074435

Nucleotide metabolism > purines > extracellular ATP > adenosine proton symporter (ENT3) (6):
GWHGAZTO044521 GWHGAZTO044522 GWHGAZTO044523 GWHGAZTO092032 GWHGAZTO092033 GWHGAZTO092034

Nucleotide metabolism > purines > extracellular ATP > nucleoside hydrolase (NSH3) (5):
- GWHGAZTO034785
- GWHGAZTO083673
- GWHGAZTO034783
- GWHGAZTO083671
- GWHGAZTO034786

Nucleotide metabolism > purines > extracellular ATP > adenine uptake transporter (AZG) (5):
- GWHGAZTO011698
- GWHGAZTO034135
- GWHGAZTO063749
- GWHGAZTO083069
- GWHGAZTO083070
